Organism: Takifugu rubripes. Proteins placed by automatic annotation (unreviewed entries).

Member: aldose 1-epimerase (EC 5.1.3.3). Genes: LOC105419399 (A0A3B5K888), LOC101079640 (A0A674PI44)
  alpha-D-glucose = beta-D-glucose [RHEA:10264]
  alpha-D-galactose = beta-D-galactose [RHEA:28675]
Member: hexokinase (EC 2.7.1.1); glucokinase (EC 2.7.1.2). Genes: LOC101067705 (H2RYM6), LOC101074095 (H2TGG5), LOC101079462 (A0A3B5JZ09)
  D-glucose + ATP = D-glucose 6-phosphate + ADP + H(+) [RHEA:17825]
  a D-hexose + ATP = a D-hexose 6-phosphate + ADP + H(+) [RHEA:22740]
Member: hexokinase (EC 2.7.1.1); glucokinase (EC 2.7.1.2). Genes: hk2 (H2UJQ2), LOC101067705 (A0A674MK90)
  D-glucose + ATP = D-glucose 6-phosphate + ADP + H(+) [RHEA:17825]
  a D-hexose + ATP = a D-hexose 6-phosphate + ADP + H(+) [RHEA:22740]
  D-fructose + ATP = D-fructose 6-phosphate + ADP + H(+) [RHEA:16125]
Member: hexokinase (EC 2.7.1.1); glucokinase (EC 2.7.1.2). Genes: gck (H2UZC7)
  D-glucose + ATP = D-glucose 6-phosphate + ADP + H(+) [RHEA:17825]
  a D-hexose + ATP = a D-hexose 6-phosphate + ADP + H(+) [RHEA:22740]
  D-fructose + ATP = D-fructose 6-phosphate + ADP + H(+) [RHEA:16125]
  D-mannose + ATP = D-mannose 6-phosphate + ADP + H(+) [RHEA:11028]

Pathway: hexose metabolism (carbohydrate metabolism) in Takifugu rubripes.
